Organism: Commensalibacter melissae. Proteins placed by automatic annotation (unreviewed entries).

Sub-pathway: D-glyceraldehyde 3-phosphate and glycerone phosphate from D-glucose
Step 2 of 4: glucose-6-phosphate isomerase (EC 5.3.1.9). Genes: tal (DK869_06985, A0A318MW23)
  alpha-D-glucose 6-phosphate = beta-D-fructose 6-phosphate [RHEA:11816]

Sub-pathway: D-glyceraldehyde 3-phosphate from glycerone phosphate
Step 1 of 1: triose-phosphate isomerase (EC 5.3.1.1). Genes: tpiA (DK869_00380, A0A318MXH8)
  D-glyceraldehyde 3-phosphate = dihydroxyacetone phosphate [RHEA:18585]

Sub-pathway: pyruvate from D-glyceraldehyde 3-phosphate
Step 2 of 5: phosphoglycerate kinase (EC 2.7.2.3). Genes: pgk (DK869_03035, A0A318MZ71)
  (2R)-3-phosphoglycerate + ATP = (2R)-3-phospho-glyceroyl phosphate + ADP [RHEA:14801]
Step 3 of 5: phosphoglycerate mutase (2,3-diphosphoglycerate-dependent) (EC 5.4.2.11); phosphoglycerate mutase (2,3-diphosphoglycerate-independent) (EC 5.4.2.12). Genes: gpmI (DK869_02300, A0A318N3Q8)
  (2R)-2-phosphoglycerate = (2R)-3-phosphoglycerate [RHEA:15901]
Step 4 of 5: phosphopyruvate hydratase (EC 4.2.1.11). Genes: eno (DK869_00405, A0A318MXW5)
  (2R)-2-phosphoglycerate = phosphoenolpyruvate + H2O [RHEA:10164]
Step 5 of 5: pyruvate kinase (EC 2.7.1.40). Genes: pyk (DK869_05790, A0A318MVI0)
  pyruvate + ATP = phosphoenolpyruvate + ADP + H(+) [RHEA:18157]

Pathway: glycolysis (carbohydrate degradation) in Commensalibacter melissae.
